Pyruvate metabolism - Parazoarcus communis
KEGG pathway acom00620
Organism: Parazoarcus communis (Prokaryotes > Bacteria > Betaproteobacteria > Parazoarcus)
Genes are placed on KEGG's reference pathway by orthology. The organism may not use every step.
Class: Metabolism > Carbohydrate metabolism

Pyruvate oxidation, pyruvate => acetyl-CoA (module M00307, complete in this genome)
1. Pyruvate + Thiamin diphosphate => 2-(alpha-Hydroxyethyl)thiamine diphosphate. Pyruvate + Thiamin diphosphate <=> 2-(alpha-Hydroxyethyl)thiamine diphosphate + CO2 (R00014, EC 1.2.4.1). Catalysed by pyruvate dehydrogenase E1 component: aceE (CEW83_01815), aceE (CEW83_07750).
2. 2-(alpha-Hydroxyethyl)thiamine diphosphate + Enzyme N6-(lipoyl)lysine <=> [Dihydrolipoyllysine-residue acetyltransferase] S-acetyldihydrolipoyllysine + Thiamin diphosphate (R03270, EC 1.2.4.1). Catalysed by pyruvate dehydrogenase E1 component: aceE.
3. [Dihydrolipoyllysine-residue acetyltransferase] S-acetyldihydrolipoyllysine <=> Acetyl-CoA + Enzyme N6-(dihydrolipoyl)lysine. Acetyl-CoA + Enzyme N6-(dihydrolipoyl)lysine <=> CoA + [Dihydrolipoyllysine-residue acetyltransferase] S-acetyldihydrolipoyllysine (R02569, EC 2.3.1.12). Catalysed by pyruvate dehydrogenase E2 component (dihydrolipoyllysine-residue acetyltransferase): aceF (CEW83_01810), aceF (CEW83_07755).
* Alternative to steps 1-3: Pyruvate => Acetyl-CoA. Pyruvate + CoA + NAD+ <=> Acetyl-CoA + CO2 + NADH + H+ (R00209, EC 1.2.1.104). Catalysed by pyruvate dehydrogenase E1 component: aceE; dihydrolipoyl dehydrogenase: lpdA (CEW83_01400), lpdA (CEW83_01820), lpdA (CEW83_07760); pyruvate dehydrogenase E2 component (dihydrolipoyllysine-residue acetyltransferase): aceF. Alternatively: 2 Reduced ferredoxin + Acetyl-CoA + CO2 + 2 H+ <=> 2 Oxidized ferredoxin + Pyruvate + CoA (R01196, EC 1.2.7.1). Catalysed by pyruvate-ferredoxin/flavodoxin oxidoreductase: nifJ (CEW83_02885). Alternatively: Pyruvate + CoA + Oxidized flavodoxin <=> Acetyl-CoA + CO2 + Reduced flavodoxin (R10866, EC 1.2.8.1). Catalysed by pyruvate-ferredoxin/flavodoxin oxidoreductase: nifJ.
4. Enzyme N6-(dihydrolipoyl)lysine <=> Enzyme N6-(lipoyl)lysine. Enzyme N6-(dihydrolipoyl)lysine + NAD+ <=> Enzyme N6-(lipoyl)lysine + NADH + H+ (R07618, EC 1.8.1.4). Catalysed by dihydrolipoyl dehydrogenase: lpdA.

Phosphate acetyltransferase-acetate kinase pathway, acetyl-CoA => acetate (module M00579, complete in this genome)
1. Acetyl-CoA <=> Acetyl phosphate. Acetyl-CoA + Orthophosphate <=> CoA + Acetyl phosphate (R00230, EC 2.3.1.8). Catalysed by phosphate acetyltransferase: pta (CEW83_03350), CEW83_12440.
2. Acetyl phosphate <=> Acetate. ATP + Acetate <=> ADP + Acetyl phosphate (R00315, EC 2.7.2.1). Catalysed by acetate kinase: CEW83_03290, CEW83_12445.

Further reactions
* (S)-Malate <=> Pyruvate + CO2. (S)-Malate + NADP+ <=> Pyruvate + CO2 + NADPH + H+ (R00216, EC 1.1.1.40). Catalysed by malate dehydrogenase (oxaloacetate-decarboxylating)(NADP+): CEW83_18950, CEW83_20320.
* Oxaloacetate <=> (S)-Malate. (S)-Malate + NAD+ <=> Oxaloacetate + NADH + H+ (R00342, EC 1.1.1.37). Catalysed by malate dehydrogenase: CEW83_01350.
* Phosphoenolpyruvate => Pyruvate. ATP + Pyruvate <=> ADP + Phosphoenolpyruvate (R00200, EC 2.7.1.40). Catalysed by pyruvate kinase: pyk (CEW83_20590).
* Acetyl phosphate => Acetate. Acetyl phosphate + H2O <=> Acetate + Orthophosphate (R00317, EC 3.6.1.7). Catalysed by acylphosphatase: CEW83_07225.
* Acetate <=> Acetyl-CoA. ATP + Acetate + CoA <=> ADP + Acetyl-CoA + Orthophosphate (R00229, EC 6.2.1.13). Catalysed by acetate---CoA ligase (ADP-forming): CEW83_16505.
* Acetate <=> Acetyl adenylate. ATP + Acetate <=> Diphosphate + Acetyl adenylate (R00316, EC 6.2.1.1). Catalysed by acetyl-CoA synthetase: acs (CEW83_06560).
* Acetyl adenylate <=> Acetyl-CoA. Acetyl adenylate + CoA <=> AMP + Acetyl-CoA (R00236, EC 6.2.1.1). Catalysed by acetyl-CoA synthetase: acs.
* Pyruvate => Oxaloacetate. ATP + Pyruvate + HCO3- <=> ADP + Orthophosphate + Oxaloacetate (R00344, EC 6.4.1.1). Catalysed by pyruvate carboxylase: CEW83_08325.
* Acetate <=> Acetyl-CoA. Succinyl-CoA + Acetate <=> Acetyl-CoA + Succinate (R10343, EC 2.8.3.18). Catalysed by succinyl-CoA:acetate CoA-transferase: CEW83_08530.
* Acetyl-CoA => Malonyl-CoA. ATP + Acetyl-CoA + HCO3- <=> ADP + Orthophosphate + Malonyl-CoA (R00742, EC 6.4.1.2). Catalysed by acetyl-CoA carboxylase, biotin carboxylase subunit: accC (CEW83_18310); acetyl-CoA carboxylase carboxyl transferase subunit alpha: CEW83_18550; acetyl-CoA carboxylase carboxyl transferase subunit beta: CEW83_00450; acetyl-CoA carboxylase biotin carboxyl carrier protein: accB (CEW83_18315).
* (R)-Lactate => Pyruvate. (R)-Lactate + 2 Ferricytochrome c <=> Pyruvate + 2 Ferrocytochrome c + 2 H+ (R00197, EC 1.1.2.4). Catalysed by D-lactate dehydrogenase (cytochrome): CEW83_12680.
* Phosphoenolpyruvate => Pyruvate. Nucleoside triphosphate + Pyruvate <=> NDP + Phosphoenolpyruvate (R02320, EC 2.7.1.40). Catalysed by pyruvate kinase: pyk.
* Oxaloacetate => Pyruvate. Oxaloacetate + 2 Sodium cation <=> Pyruvate + CO2 + 2 Sodium cation (R12212, EC 7.2.4.2). Catalysed by carboxybiotin decarboxylase: CEW83_11080.
* (S)-Malate <=> Fumarate. (S)-Malate <=> Fumarate + H2O (R01082, EC 4.2.1.2). Catalysed by fumarate hydratase, class I: CEW83_06565; fumarate hydratase subunit alpha: CEW83_15570; fumarate hydratase, class II: fumC (CEW83_12840).
* Fumarate => Succinate. Quinone + Succinate <=> Hydroquinone + Fumarate (R02164, EC 1.3.5.1). Catalysed by succinate dehydrogenase flavoprotein subunit: CEW83_11235, CEW83_15580; succinate dehydrogenase iron-sulfur subunit: CEW83_11230, CEW83_15555; succinate dehydrogenase subunit C: CEW83_11225.
* (S)-Lactate => Pyruvate. (S)-Lactate + 2 Ferricytochrome c <=> Pyruvate + 2 Ferrocytochrome c + 2 H+ (R00196, EC 1.1.2.3). Catalysed by L-lactate dehydrogenase (cytochrome): lldD (CEW83_00245).
* Acetaldehyde <=> Acetyl-CoA. Acetaldehyde + CoA + NAD+ <=> Acetyl-CoA + NADH + H+ (R00228, EC 1.2.1.10). Catalysed by acetaldehyde/propanal dehydrogenase: CEW83_03605.
* Acetaldehyde <=> Acetate. Acetaldehyde + NAD+ + H2O <=> Acetate + NADH + H+ (R00710, EC 1.2.1.3). Catalysed by aldehyde dehydrogenase (NAD+): CEW83_06495.
* Acetaldehyde <=> Acetate. Acetaldehyde + NADP+ + H2O <=> Acetate + NADPH + H+ (R00711, EC 1.2.1.-). Catalysed by aldehyde dehydrogenase: CEW83_09260.
* Ethanol <=> Acetaldehyde. Ethanol + NAD+ <=> Acetaldehyde + NADH + H+ (R00754, EC 1.1.1.1). Catalysed by S-(hydroxymethyl)glutathione dehydrogenase / alcohol dehydrogenase: CEW83_02100.
* (R)-S-Lactoylglutathione => (R)-Lactate. (R)-S-Lactoylglutathione + H2O <=> Glutathione + (R)-Lactate (R01736, EC 3.1.2.6). Catalysed by hydroxyacylglutathione hydrolase: gloB (CEW83_01520), CEW83_17700.
* (R)-S-Lactoylglutathione <=> Methylglyoxal. (R)-S-Lactoylglutathione <=> Glutathione + Methylglyoxal (R02530, EC 4.4.1.5). Catalysed by lactoylglutathione lyase: gloA (CEW83_10590), CEW83_12790.
* Ethanol <=> Acetaldehyde. Ethanol + 2 Ferricytochrome c <=> 2 Ferrocytochrome c + Acetaldehyde + 2 H+ (R05198, EC 1.1.2.8). Catalysed by alcohol dehydrogenase (cytochrome c): CEW83_09560, CEW83_15380.

Compounds on the reference map, across all species
Pyruvate; Acetyl-CoA; Acetate; Oxaloacetate; Succinate; Formate; Thiamin diphosphate; Phosphoenolpyruvate; Malonyl-CoA; Acetaldehyde; Fumarate; (S)-Malate; (S)-Lactate; Acetyl phosphate; (R)-Lactate; Acetoacetyl-CoA; (S)-Lactaldehyde; Ethanol; Methylglyoxal; (R)-Lactaldehyde; (R)-2-Hydroxybutane-1,2,4-tricarboxylate; (R)-2-Ethylmalate; alpha-Isopropylmalate; Acetylenedicarboxylate; (R)-S-Lactoylglutathione; 2-Hydroxyethylenedicarboxylate; 2-(alpha-Hydroxyethyl)thiamine diphosphate; Acetyl adenylate; 2-Propylmalate; Enzyme N6-(lipoyl)lysine; Enzyme N6-(dihydrolipoyl)lysine; [Dihydrolipoyllysine-residue acetyltransferase] S-acetyldihydrolipoyllysine

Modules complete in this genome
* Phosphate acetyltransferase-acetate kinase pathway, acetyl-CoA => acetate (M00579)
* CAM (Crassulacean acid metabolism), dark (M00168)
* Pyruvate oxidation, pyruvate => acetyl-CoA (M00307)

Related pathways
* Glycolysis / Gluconeogenesis; Citrate cycle (TCA cycle); Fatty acid biosynthesis; Alanine, aspartate and glutamate metabolism; Glycine, serine and threonine metabolism; Valine, leucine and isoleucine biosynthesis; Lysine biosynthesis; Glyoxylate and dicarboxylate metabolism; Propanoate metabolism; Butanoate metabolism; Nicotinate and nicotinamide metabolism
